Organism: Pyrodictium occultum. Proteins placed by automatic annotation (unreviewed entries).

Sub-pathway: 7,8-dihydroneopterin triphosphate from GTP
Step 1 of 1: GTP cyclohydrolase I (EC 3.5.4.16). Genes: folE (CF15_04050, A0A0V8RXB2)
  GTP + H2O = 7,8-dihydroneopterin 3'-triphosphate + formate + H(+) [RHEA:17473]

Pathway: 7,8-dihydroneopterin triphosphate biosynthesis (cofactor biosynthesis) in Pyrodictium occultum.
